# Protein homeostasis > protein quality control > Hsp60 chaperone system > Hsp60-co-chaperone (Hsp20)

Organism: Glycine max
Source: MapMan bin assignment (PLAZA 5.0)

Genes assigned to this bin (4):
- LOC100814751 (20 kDa chaperonin, chloroplastic)
- LOC100804915 (20 kDa chaperonin, chloroplastic)
- LOC100803033 (20 kDa chaperonin, chloroplastic-like)
- LOC100817115 (20 kDa chaperonin, chloroplastic)

Identifier: 19.1.7.2
Parent bin: Protein homeostasis > protein quality control > Hsp60 chaperone system
